Organism: Glycomyces terrestris. Proteins placed by automatic annotation (unreviewed entries).

Sub-pathway: 5-aminolevulinate from L-glutamyl-tRNA(Glu)
Step 1 of 2: glutamyl-tRNA reductase (EC 1.2.1.70). Genes: hemA (EIW28_11575, A0A426UXK1)
  (S)-4-amino-5-oxopentanoate + tRNA(Glu) + NADP(+) = L-glutamyl-tRNA(Glu) + NADPH + H(+) [RHEA:12344]
Step 2 of 2: glutamate-1-semialdehyde 2,1-aminomutase (EC 5.4.3.8). Genes: hemL (EIW28_22020, A0A426UST4)
  (S)-4-amino-5-oxopentanoate = 5-aminolevulinate [RHEA:14265]

Sub-pathway: coproporphyrinogen-III from 5-aminolevulinate
Step 1 of 4: porphobilinogen synthase (EC 4.2.1.24). Genes: hemB (EIW28_11560, A0A426UZ52)
  2 5-aminolevulinate = porphobilinogen + 2 H2O + H(+) [RHEA:24064]
Step 4 of 4: uroporphyrinogen decarboxylase (EC 4.1.1.37). Genes: hemE (EIW28_07175, A0A426V1V7)
  uroporphyrinogen III + 4 H(+) = coproporphyrinogen III + 4 CO2 [RHEA:19865]

Pathway: protoporphyrin-IX biosynthesis (porphyrin-containing compound metabolism) in Glycomyces terrestris.
